Alkane degradation in Pseudomonas paraeruginosa

Class: Hydrocarbon metabolism. Proteins placed by automatic annotation (unreviewed entries).

Other members. Genes: rubA2 (CSB93_0972, A0A2R3INP3), rubA1 (CSB93_0973, A0A2R3IU08)
